A KEGG organism pathway
Organism: Pongo pygmaeus (Bornean orangutan) (Eukaryotes > Animals > Mammals > Primates)
Projected from a reference pathway through KEGG orthologs, so not all of it need apply to this organism.

## Reaction sequence 1 (genes listed for only part of it)
Step 1: L-Histidine => Urocanate. L-Histidine <=> Urocanate + Ammonia (R01168, EC 4.3.1.3). Catalysed by histidine ammonia-lyase: HAL (129009917).
Step 2: Urocanate => 4-Imidazolone-5-propanoate. 4-Imidazolone-5-propanoate <=> Urocanate + H2O (R02914, EC 4.2.1.49). Catalysed by urocanate hydratase: UROC1 (129032838).
Step 3: 4-Imidazolone-5-propanoate => N-Formimino-L-glutamate. 4-Imidazolone-5-propanoate + H2O <=> N-Formimino-L-glutamate (R02288, EC 3.5.2.7). Catalysed by imidazolonepropionase: AMDHD1 (129009288).
Step 4: N-Formimino-L-glutamate => N-Formyl-L-glutamate. Reaction R02286. No gene is listed for this step.
Step 5: N-Formyl-L-glutamate => L-Glutamate. Reaction R00525. No gene is listed for this step.
* Alternative to steps 4-5: N-Formimino-L-glutamate <=> L-Glutamate. 5-Formiminotetrahydrofolate + L-Glutamate <=> Tetrahydrofolate + N-Formimino-L-glutamate (R02287, EC 2.1.2.5). Catalysed by glutamate formiminotransferase / formiminotetrahydrofolate cyclodeaminase: FTCD (129022295).

## Further reactions
* N(pi)-Methyl-L-histidine => beta-Alanyl-N(pi)-methyl-L-histidine. ATP + N(pi)-Methyl-L-histidine + beta-Alanine <=> ADP + Orthophosphate + beta-Alanyl-N(pi)-methyl-L-histidine (R03286, EC 6.3.2.11). Catalysed by carnosine synthase: CARNS1 (129007092).
* beta-Alanyl-N(pi)-methyl-L-histidine => N(pi)-Methyl-L-histidine. beta-Alanyl-N(pi)-methyl-L-histidine + H2O <=> beta-Alanine + N(pi)-Methyl-L-histidine (R03288, EC 3.4.13.20). Catalysed by beta-Ala-His dipeptidase: CNDP1 (129018821).
* Imidazole-4-acetaldehyde => Imidazole-4-acetate. Imidazole-4-acetaldehyde + NAD+ + H2O <=> Imidazole-4-acetate + NADH + H+ (R04065, EC 1.2.1.3). Catalysed by aldehyde dehydrogenase (NAD+): ALDH2 (129009360), ALDH3A2 (129017751), ALDH1B1 (129043576), 129044260; aldehyde dehydrogenase family 9 member A1: ALDH9A1 (129033470); aldehyde dehydrogenase family 7 member A1: ALDH7A1 (129036711), 129037528.
* N-Formyl-L-aspartate => L-Aspartate. N-Formyl-L-aspartate + H2O <=> Formate + L-Aspartate (R00526, EC 3.5.1.15). Catalysed by aspartoacylase: ASPA (129018084).
* L-Histidine => Carnosine. ATP + L-Histidine + beta-Alanine <=> ADP + Orthophosphate + Carnosine (R01164, EC 6.3.2.11). Catalysed by carnosine synthase: CARNS1.
* Carnosine => L-Histidine. Carnosine + H2O <=> beta-Alanine + L-Histidine (R01166, EC 3.4.13.18, 3.4.13.20). Catalysed by beta-Ala-His dipeptidase: CNDP1; cytosolic nonspecific dipeptidase: CNDP2 (129018820).
* L-Histidine => Histamine. L-Histidine <=> Histamine + CO2 (R01167, EC 4.1.1.22). Catalysed by histidine decarboxylase: HDC (129014460).
* Histamine => Imidazole-4-acetaldehyde. Histamine + Oxygen + H2O <=> Imidazole-4-acetaldehyde + Ammonia + Hydrogen peroxide (R02150, EC 1.4.3.22). Catalysed by diamine oxidase: AOC1 (129040616).
* Histamine => N-Methylhistamine. S-Adenosyl-L-methionine + Histamine <=> S-Adenosyl-L-homocysteine + N-Methylhistamine (R02155, EC 2.1.1.8). Catalysed by histamine N-methyltransferase: HNMT (129031328).
* N-Methylhistamine => Methylimidazole acetaldehyde. N-Methylhistamine + H2O + Oxygen <=> Methylimidazole acetaldehyde + Ammonia + Hydrogen peroxide (R04674, EC 1.4.3.22, 1.4.3.4). Catalysed by monoamine oxidase: MAOA (129024548), MAOB (129025155); diamine oxidase: AOC1.
* Methylimidazole acetaldehyde => Methylimidazoleacetic acid. Methylimidazole acetaldehyde + NAD+ + H2O <=> Methylimidazoleacetic acid + NADH + H+ (R04996, EC 1.2.1.5). Catalysed by aldehyde dehydrogenase (NAD(P)+): ALDH3B2 (129008225), ALDH3B1 (129008497), ALDH3A1 (129017754).
* Carnosine => beta-Alanyl-N(pi)-methyl-L-histidine. S-Adenosyl-L-methionine + Carnosine <=> S-Adenosyl-L-homocysteine + beta-Alanyl-N(pi)-methyl-L-histidine (R02144, EC 2.1.1.22). Catalysed by carnosine N-methyltransferase: CARNMT1 (129043421).

Name of this pathway: Histidine metabolism - Pongo pygmaeus (Bornean orangutan)
KEGG pathway ppyg00340
Class: Metabolism > Amino acid metabolism

## Modules complete in this genome
* Histidine degradation, histidine => N-formiminoglutamate => glutamate (M00045)
